# Protein homeostasis > ubiquitin-proteasome system > ubiquitin-fold protein conjugation > ubiquitin conjugation (ubiquitylation) > polyubiquitination > Ubc13-Uev1 conjugating E2 complex > component Ubc13

Organism: Oryza sativa Japonica Group
Source: MapMan bin assignment (MapMan store resource 541)

Genes assigned to this bin (2):
- LOC4327386 (ubiquitin-conjugating enzyme E2 7)
- LOC4339013 (ubiquitin-conjugating enzyme E2 7)

Identifier: 19.2.2.1.5.1.1
Parent bin: Protein homeostasis > ubiquitin-proteasome system > ubiquitin-fold protein conjugation > ubiquitin conjugation (ubiquitylation) > polyubiquitination > Ubc13-Uev1 conjugating E2 complex
